IMP biosynthesis via salvage pathway in Schumannella luteola

Class: Purine metabolism. Proteins placed by automatic annotation (unreviewed entries).

Sub-pathway: IMP from hypoxanthine
Step 1 of 1: hypoxanthine phosphoribosyltransferase (EC 2.4.2.8). Genes: BJ979_000088 (A0A852Y6G1)
  GMP + diphosphate = guanine + 5-phospho-alpha-D-ribose 1-diphosphate [RHEA:25424]
  IMP + diphosphate = hypoxanthine + 5-phospho-alpha-D-ribose 1-diphosphate [RHEA:17973]
